Tetrahydrofolate biosynthesis in Mitsuokella jalaludinii

Class: Cofactor biosynthesis. Proteins placed by automatic annotation (unreviewed entries).

Sub-pathway: 2-amino-4-hydroxy-6-hydroxymethyl-7,8-dihydropteridine diphosphate from 7,8-dihydroneopterin triphosphate
Step 3 of 4: dihydroneopterin aldolase (EC 4.1.2.25). Genes: folB (ERS852385_00506, A0A173X6A5)
  7,8-dihydroneopterin = 6-hydroxymethyl-7,8-dihydropterin + glycolaldehyde [RHEA:10540]
Step 4 of 4: 2-amino-4-hydroxy-6-hydroxymethyldihydropteridine diphosphokinase (EC 2.7.6.3). Genes: folK (ERS852385_00505, A0A173XA14)
  6-hydroxymethyl-7,8-dihydropterin + ATP = (7,8-dihydropterin-6-yl)methyl diphosphate + AMP + H(+) [RHEA:11412]

Sub-pathway: 7,8-dihydrofolate from 2-amino-4-hydroxy-6-hydroxymethyl-7,8-dihydropteridine diphosphate and 4-aminobenzoate
Step 1 of 2: dihydropteroate synthase (EC 2.5.1.15). Genes: folP (ERS852385_00507, A0A173X9L9)
  (7,8-dihydropterin-6-yl)methyl diphosphate + 4-aminobenzoate = 7,8-dihydropteroate + diphosphate [RHEA:19949]
